Organism: Veillonella criceti. Proteins placed by automatic annotation (unreviewed entries).

Sub-pathway: dimethylallyl diphosphate from (2E)-4-hydroxy-3-methylbutenyl diphosphate
Step 1 of 1: 4-hydroxy-3-methylbut-2-enyl diphosphate reductase (EC 1.17.7.4). Genes: ispH (NCTC12020_00349, A0A380NH89)
  dimethylallyl diphosphate + 2 oxidized [2Fe-2S]-[ferredoxin] + H2O = (2E)-4-hydroxy-3-methylbut-2-enyl diphosphate + 2 reduced [2Fe-2S]-[ferredoxin] + 2 H(+) [RHEA:24825]
  isopentenyl diphosphate + 2 oxidized [2Fe-2S]-[ferredoxin] + H2O = (2E)-4-hydroxy-3-methylbut-2-enyl diphosphate + 2 reduced [2Fe-2S]-[ferredoxin] + 2 H(+) [RHEA:24488]

Pathway: dimethylallyl diphosphate biosynthesis (isoprenoid biosynthesis) in Veillonella criceti.
